Pathway: Cobalamin transport and metabolism - Pseudomonadaceae bacterium T75
KEGG pathway pbau04980
Organism: Pseudomonadaceae bacterium T75 (Prokaryotes > Bacteria > other Gammaproteobacteria > unclassified Pseudomonadaceae)
Derived from the reference map by orthology, which does not show that the pathway is active here.
Class: Organismal Systems > Digestive system

Interactions and regulation (reference wiring, genes placed by orthology):
  Key: -> activation, -| inhibition, => induced expression, =| repressed expression, --- binding, -+- dissociation, ..> indirect effect, -/- lost interaction, ... state change.
  OS670_17955 [MMAB] -> Cob(II)alamin (binding/association)

Genes:
  OS670_17955: cob(I)yrinic acid a,c-diamide adenosyltransferase [K00798; EC 2.5.1.17]
  metH (OS670_01955): methionine synthase [K00548; EC 2.1.1.13]
